Bile acid recycling in Mus musculus
Subsystem of Mouse-GEM, a genome-scale metabolic model of Mus musculus, version 2.1.0. It holds 33 reactions and 17 genes.

1. steroid sulfatase (sulfoglycolithocholate), EC 3.1.6.2
   H2O + sulfoglycolithocholate -> glycolithocholate + H+ + sulfate  (cytosol)
   Genes: Sts
   Evidence: PMID 1606923, 10049998

2. Cholate:CoA ligase (AMP-forming), EC 6.2.1.7
   ATP + cholate + CoA -> AMP + choloyl-CoA + PPi  (endoplasmic reticulum)
   Genes: Slc27a5 or Slc27a2
   Evidence: PMID 10749848, 10884298, 438652

3. solute carrier organic anion transporter (cholate)
   cholate [extracellular] + GSH [cytosol] + HCO3- [cytosol] <-> cholate [cytosol] + GSH [extracellular] + HCO3- [extracellular]
   Genes: Slco1a1 or Slco1a4 or Slco1a5 or Slco1b2
   Evidence: PMID 11076394, 11076396, 14579113

4. solute carrier organic anion transporter (cholate)
   cholate [extracellular] + glutathionyl-leukotriene C4 [cytosol] + HCO3- [cytosol] <-> cholate [cytosol] + glutathionyl-leukotriene C4 [extracellular] + HCO3- [extracellular]
   Genes: Slco1a1 or Slco1a4 or Slco1a5 or Slco1b2
   Evidence: PMID 11076394, 11076396, 14579113

5. solute carrier organic anion transporter (cholate)
   cholate [extracellular] + HCO3- [cytosol] + S-glutathionyl-2-4-dinitrobenzene [cytosol] <-> cholate [cytosol] + HCO3- [extracellular] + S-glutathionyl-2-4-dinitrobenzene [extracellular]
   Genes: Slco1a1 or Slco1a4 or Slco1a5 or Slco1b2
   Evidence: PMID 11076394, 11076396, 14579113

6. solute carrier organic anion transporter (cholate)
   cholate [extracellular] + HCO3- [cytosol] + S-glutathionyl-ethacrynic acid [cytosol] <-> cholate [cytosol] + HCO3- [extracellular] + S-glutathionyl-ethacrynic acid [extracellular]
   Genes: Slco1a1 or Slco1a4 or Slco1a5 or Slco1b2
   Evidence: PMID 11076394, 11076396, 14579113

7. solute carrier organic anion transporter (glycocholate)
   glycocholate [extracellular] + GSH [cytosol] + HCO3- [cytosol] <-> glycocholate [cytosol] + GSH [extracellular] + HCO3- [extracellular]
   Genes: Slco1a1 or Slco1a4 or Slco1a5 or Slco1b2
   Evidence: PMID 11076394, 11076396, 14579113

8. glycocholate phosphorylation
   ATP [cytosol] + glycocholate [cytosol] + H2O [cytosol] -> ADP [cytosol] + glycocholate [extracellular] + H+ [cytosol] + Pi [cytosol]
   Genes: Abcb11 or Abcc3 or Abcc4 or Slc51a or Slc51b
   Evidence: PMID 12663868, 17404808, 11076396

9. solute carrier (glycocholate)
   glycocholate [extracellular] + Na+ [extracellular] -> glycocholate [cytosol] + Na+ [cytosol]
   Genes: Slc10a1 or Slc10a2
   Evidence: PMID 15297262

10. solute carrier organic anion transporter (glutathionyl-leukotriene C4)
   glutathionyl-leukotriene C4 [cytosol] + glycocholate [extracellular] + HCO3- [cytosol] <-> glutathionyl-leukotriene C4 [extracellular] + glycocholate [cytosol] + HCO3- [extracellular]
   Genes: Slco1a1 or Slco1a4 or Slco1a5 or Slco1b2
   Evidence: PMID 11076394, 11076396, 14579113

11. solute carrier organic anion transporter (chenodiol)
   chenodiol [extracellular] + glutathionyl-leukotriene C4 [cytosol] + HCO3- [cytosol] <-> chenodiol [cytosol] + glutathionyl-leukotriene C4 [extracellular] + HCO3- [extracellular]
   Genes: Slco1a1 or Slco1a4 or Slco1a5 or Slco1b2
   Evidence: PMID 11076394, 11076396, 14579113

12. ATP binding cassette subfamily C (chenodiol)
   ATP [cytosol] + chenodiol [cytosol] + H2O [cytosol] -> ADP [cytosol] + chenodiol [extracellular] + H+ [cytosol] + Pi [cytosol]
   Genes: Abcc2 or Abcc1
   Evidence: PMID 14716480, 15209530, 15297262

13. solute carrier (chenodiol)
   chenodiol [extracellular] + 2 Na+ [extracellular] -> chenodiol [cytosol] + 2 Na+ [cytosol]
   Genes: Slc10a1 or Slc10a2
   Evidence: PMID 11076396, 11819755, 17404808, 6384004

14. solute carrier organic anion transporter (chenodiol)
   chenodiol [extracellular] + HCO3- [cytosol] + S-glutathionyl-2-4-dinitrobenzene [cytosol] <-> chenodiol [cytosol] + HCO3- [extracellular] + S-glutathionyl-2-4-dinitrobenzene [extracellular]
   Genes: Slco1a1 or Slco1a4 or Slco1a5 or Slco1b2
   Evidence: PMID 11076394, 11076396, 14579113

15. solute carrier organic anion transporter (chenodiol)
   chenodiol [extracellular] + HCO3- [cytosol] + S-glutathionyl-ethacrynic acid [cytosol] <-> chenodiol [cytosol] + HCO3- [extracellular] + S-glutathionyl-ethacrynic acid [extracellular]
   Genes: Slco1a1 or Slco1a4 or Slco1a5 or Slco1b2
   Evidence: PMID 11076394, 11076396, 14579113

16. solute carrier organic anion transporter (GSH)
   GSH [cytosol] + HCO3- [cytosol] + taurocholate [extracellular] <-> GSH [extracellular] + HCO3- [extracellular] + taurocholate [cytosol]
   Genes: Slco1a1 or Slco1a4 or Slco1a5 or Slco1b2
   Evidence: PMID 11076394, 11076396, 14579113

17. solute carrier organic anion transporter (GSH)
   GSH [cytosol] + HCO3- [cytosol] + taurochenodeoxycholate [extracellular] <-> GSH [extracellular] + HCO3- [extracellular] + taurochenodeoxycholate [cytosol]
   Genes: Slc7a9 or Slco1a1 or Slco1a4 or Slco1a5 or Slco1b2
   Evidence: PMID 11076394, 11076396, 14579113

18. solute carrier organic anion transporter (glycocholate)
   glycocholate [extracellular] + HCO3- [cytosol] + S-glutathionyl-2-4-dinitrobenzene [cytosol] <-> glycocholate [cytosol] + HCO3- [extracellular] + S-glutathionyl-2-4-dinitrobenzene [extracellular]
   Genes: Slco1a1 or Slco1a4 or Slco1a5 or Slco1b2
   Evidence: PMID 11076394, 11076396, 14579113

19. solute carrier organic anion transporter (glycocholate)
   glycocholate [extracellular] + HCO3- [cytosol] + S-glutathionyl-ethacrynic acid [cytosol] <-> glycocholate [cytosol] + HCO3- [extracellular] + S-glutathionyl-ethacrynic acid [extracellular]
   Genes: Slco1a1 or Slco1a4 or Slco1a5 or Slco1b2
   Evidence: PMID 11076394, 11076396, 14579113

20. solute carrier organic anion transporter (glutathionyl-leukotriene C4)
   glutathionyl-leukotriene C4 [cytosol] + HCO3- [cytosol] + taurocholate [extracellular] <-> glutathionyl-leukotriene C4 [extracellular] + HCO3- [extracellular] + taurocholate [cytosol]
   Genes: Slco1a1 or Slco1a4 or Slco1a5 or Slco1b2
   Evidence: PMID 11076394, 11076396, 14579113

21. solute carrier organic anion transporter (glutathionyl-leukotriene C4)
   glutathionyl-leukotriene C4 [cytosol] + HCO3- [cytosol] + taurochenodeoxycholate [extracellular] <-> glutathionyl-leukotriene C4 [extracellular] + HCO3- [extracellular] + taurochenodeoxycholate [cytosol]
   Genes: Slc7a9 or Slco1a1 or Slco1a4 or Slco1a5 or Slco1b2
   Evidence: PMID 11076394, 11076396, 14579113

22. solute carrier organic anion transporter (S-glutathionyl-2-4-dinitrobenzene)
   HCO3- [cytosol] + S-glutathionyl-2-4-dinitrobenzene [cytosol] + taurocholate [extracellular] <-> HCO3- [extracellular] + S-glutathionyl-2-4-dinitrobenzene [extracellular] + taurocholate [cytosol]
   Genes: Slco1a1 or Slco1a4 or Slco1a5 or Slco1b2
   Evidence: PMID 11076394, 11076396, 14579113

23. solute carrier organic anion transporter (S-glutathionyl-ethacrynic acid)
   HCO3- [cytosol] + S-glutathionyl-ethacrynic acid [cytosol] + taurocholate [extracellular] <-> HCO3- [extracellular] + S-glutathionyl-ethacrynic acid [extracellular] + taurocholate [cytosol]
   Genes: Slco1a1 or Slco1a4 or Slco1a5 or Slco1b2
   Evidence: PMID 11076394, 11076396, 14579113

24. solute carrier organic anion transporter (S-glutathionyl-2-4-dinitrobenzene)
   HCO3- [cytosol] + S-glutathionyl-2-4-dinitrobenzene [cytosol] + taurochenodeoxycholate [extracellular] <-> HCO3- [extracellular] + S-glutathionyl-2-4-dinitrobenzene [extracellular] + taurochenodeoxycholate [cytosol]
   Genes: Slc7a9 or Slco1a1 or Slco1a4 or Slco1a5 or Slco1b2
   Evidence: PMID 11076394, 11076396, 14579113

25. solute carrier organic anion transporter (S-glutathionyl-ethacrynic acid)
   HCO3- [cytosol] + S-glutathionyl-ethacrynic acid [cytosol] + taurochenodeoxycholate [extracellular] <-> HCO3- [extracellular] + S-glutathionyl-ethacrynic acid [extracellular] + taurochenodeoxycholate [cytosol]
   Genes: Slco1a1 or Slco1a4 or Slco1a5 or Slco1b2
   Evidence: PMID 11076394, 11076396, 14579113

26. taurochenodeoxycholate phosphorylation
   ATP [cytosol] + H2O [cytosol] + taurochenodeoxycholate [cytosol] -> ADP [cytosol] + H+ [cytosol] + Pi [cytosol] + taurochenodeoxycholate [extracellular]
   Genes: Abcb11 or Abcc1 or Abcc3 or Abcc4 or Slc51a or Slc51b
   Evidence: PMID 12663868, 17404808, 11076396

27. solute carrier (taurochenodeoxycholate)
   2 Na+ [extracellular] + taurochenodeoxycholate [extracellular] -> 2 Na+ [cytosol] + taurochenodeoxycholate [cytosol]
   Genes: Slc10a1 or Slc10a2
   Evidence: PMID 11076396, 11819755, 17404808, 6384004

28. taurocholate phosphorylation
   ATP [cytosol] + H2O [cytosol] + taurocholate [cytosol] -> ADP [cytosol] + H+ [cytosol] + Pi [cytosol] + taurocholate [extracellular]
   Genes: Abcb11 or Abcc3 or Abcc4 or Slc51a or Slc51b
   Evidence: PMID 12663868, 17404808, 11076396

29. solute carrier (taurocholate)
   2 Na+ [extracellular] + taurocholate [extracellular] -> 2 Na+ [cytosol] + taurocholate [cytosol]
   Genes: Slc10a1 or Slc10a2
   Evidence: PMID 11076396, 11819755, 17404808, 6384004

30. solute carrier (glycocholate)
   glycocholate [extracellular] + 2 Na+ [extracellular] -> glycocholate [cytosol] + 2 Na+ [cytosol]
   Genes: Slc10a1 or Slc10a2
   Evidence: PMID 11076396, 11819755, 17404808, 6384004

31. ATP binding cassette subfamily C (bilirubin-bisglucuronoside)
   ATP [cytosol] + bilirubin-bisglucuronoside [cytosol] + H2O [cytosol] -> ADP [cytosol] + bilirubin-bisglucuronoside [extracellular] + H+ [cytosol] + Pi [cytosol]
   Genes: Abcc2 or Abcc1 or Abcc3
   Evidence: PMID 16983557, 16847695

32. solute carrier (glycochenodeoxycholate)
   glycochenodeoxycholate [extracellular] + 2 Na+ [extracellular] -> glycochenodeoxycholate [cytosol] + 2 Na+ [cytosol]
   Genes: Slc10a1 or Slc10a2
   Evidence: PMID 11076396, 11819755, 17404808, 6384004

33. glycochenodeoxycholate phosphorylation
   ATP [cytosol] + glycochenodeoxycholate [cytosol] + H2O [cytosol] -> ADP [cytosol] + glycochenodeoxycholate [extracellular] + H+ [cytosol] + Pi [cytosol]
   Genes: Abcb11 or Abcc3 or Abcc4 or Slc51a or Slc51b
   Evidence: PMID 12663868, 17404808, 11076396